Organism: Populus alba x Populus glandulosa

Ligands in cell-cell communication lists:
Pag.A02G001893.2.v3.1: listed by PlantPhoneDB; from orthologs
Pag.A02G001893.4.v3.1: listed by PlantPhoneDB; from orthologs

Receptor: Pag.B08G002310.4.v3.1